One subsystem of Path2Models BMID000000141336, a genome-scale metabolic model of Ricinus communis: 36 reactions and 89 genes.
The model assigns no subsystems; reactions are grouped by the KEGG pathway of their KEGG reaction, so a group may be only a fragment of its pathway. Arrows are two-way because the pipeline did not curate directions.

reaction | equation | compartment | EC | gene rule | PMID
Succinate:ubiquinone oxidoreductase | succinate(2-) + Ubiquinone <-> Ubiquinol + fumarate(2-) | intracellular | 1.3.5.1 | LOC8261837 [RCOM_0325190] or LOC8260328 [RCOM_0530950] or LOC8283123 [RCOM_0566460] | -
(S)-malate hydro-lyase (fumarate-forming) | H2O + fumarate(2-) <-> (S)-malate | intracellular | 4.2.1.2 | LOC8265466 [RCOM_1179670] | -
(S)-malate:NAD+ oxidoreductase | H(+) + NADH(2-) + oxaloacetate <-> NAD(+) + (S)-malate | intracellular | 1.1.1.299, 1.1.1.37, 1.1.1.38 | LOC8275944 [RCOM_0339260] or RCOM_0400230 or LOC8280438 [RCOM_0400340] or LOC8259206 [RCOM_1014110] or LOC8258689 [RCOM_1381350] or LOC8263423 [RCOM_1471880] or LOC8287513 [RCOM_1520380] or LOC8265829 [RCOM_1609380] | -
(S)-malate:NAD+ oxidoreductase (decarboxylating) | NAD(+) + (S)-malate <-> NADH(2-) + CO(2) + pyruvate | intracellular | 1.1.1.38, 1.1.1.39, 1.1.1.40, 4.1.1.3 | LOC8266672 [RCOM_0658870] or LOC8258537 [RCOM_1614520] or LOC8271166 [RCOM_0801560] or LOC8273782 [RCOM_1489870] | -
pyruvate:thiamin diphosphate acetaldehydetransferase (decarboxylating) | H(+) + H(+) + pyruvate + Thiamine diphosphate <-> CO(2) + 2-Hydroxyethyl-ThPP | intracellular | 1.2.4.1, 2.2.1.6, 4.1.1.1 | LOC8283141 [RCOM_0489390] or LOC8259205 [RCOM_1014100] or RCOM_1469510 or LOC8284421 [RCOM_1469620] or LOC8264092 [RCOM_0632150] or LOC8270364 [RCOM_0699730] or LOC8265173 [RCOM_1339660] or LOC8275015 [RCOM_1437610] or LOC8279677 [RCOM_0605940] or LOC8263450 [RCOM_1076730] or LOC8269225 [RCOM_1506000] or LOC8284695 [RCOM_0654800] or LOC8262738 [RCOM_0686690] or LOC8258791 [RCOM_0999900] or LOC8261311 [RCOM_1002450] or LOC8279006 [RCOM_1292180] | -
R03270 | H(+) + [Dihydrolipoyllysine-residue acetyltransferase] S-acetyldihydrolipoyllysine + Thiamine diphosphate <-> 2-Hydroxyethyl-ThPP + Enzyme N6-(lipoyl)lysine | intracellular | 1.2.4.1 | LOC8264092 [RCOM_0632150] or LOC8270364 [RCOM_0699730] or LOC8265173 [RCOM_1339660] or LOC8275015 [RCOM_1437610] or LOC8283141 [RCOM_0489390] or LOC8284695 [RCOM_0654800] or LOC8262738 [RCOM_0686690] or LOC8258791 [RCOM_0999900] or LOC8261311 [RCOM_1002450] or LOC8259205 [RCOM_1014100] or LOC8279006 [RCOM_1292180] or RCOM_1469510 or LOC8284421 [RCOM_1469620] | -
enzyme N6-(dihydrolipoyl)lysine:NAD+ oxidoreductase | H(+) + NADH(2-) + Enzyme N6-(lipoyl)lysine <-> dihydrolipoylprotein + NAD(+) | intracellular | 1.8.1.4 | LOC8258791 [RCOM_0999900] or LOC8261311 [RCOM_1002450] or LOC8265989 [RCOM_0465620] or LOC8266247 [RCOM_1303600] or LOC8282158 [RCOM_0342870] or LOC8270932 [RCOM_0559760] or LOC8278755 [RCOM_0681970] or LOC8281215 [RCOM_1187670] or LOC8283141 [RCOM_0489390] or LOC8264092 [RCOM_0632150] or LOC8284695 [RCOM_0654800] or LOC8262738 [RCOM_0686690] or LOC8270364 [RCOM_0699730] or LOC8259205 [RCOM_1014100] or LOC8279006 [RCOM_1292180] or LOC8265173 [RCOM_1339660] or LOC8275015 [RCOM_1437610] or RCOM_1469510 or LOC8284421 [RCOM_1469620] | -
acetyl-CoA:enzyme N6-(dihydrolipoyl)lysine S-acetyltransferase | dihydrolipoylprotein + acetyl-CoA(4-) <-> CoA + [Dihydrolipoyllysine-residue acetyltransferase] S-acetyldihydrolipoyllysine | intracellular | 2.3.1.12 | LOC8284695 [RCOM_0654800] or LOC8262738 [RCOM_0686690] or LOC8279006 [RCOM_1292180] or LOC8283141 [RCOM_0489390] or LOC8264092 [RCOM_0632150] or LOC8270364 [RCOM_0699730] or LOC8258791 [RCOM_0999900] or LOC8261311 [RCOM_1002450] or LOC8259205 [RCOM_1014100] or LOC8265173 [RCOM_1339660] or LOC8275015 [RCOM_1437610] or RCOM_1469510 or LOC8284421 [RCOM_1469620] | -
Acetaldehyde:NAD+ oxidoreductase | H2O + acetaldehyde + NAD(+) <-> 2 H(+) + NADH(2-) + acetate | intracellular | 1.17.1.4, 1.2.1.18, 1.2.1.19, 1.2.1.21, 1.2.1.22, 1.2.1.24, 1.2.1.28, 1.2.1.3, 1.2.1.31, 1.2.1.32, 1.2.1.36, 1.2.1.39, 1.2.1.41, 1.2.1.46, 1.2.1.47, 1.2.1.48, 1.2.1.5, 1.2.1.69, 1.2.1.8, 1.5.1.12 | LOC8259358 [RCOM_0083650] or LOC8282568 [RCOM_0527300] or LOC8277775 [RCOM_0563960] or LOC8289031 [RCOM_1511330] | -
ATP:acetate adenylyltransferase | H(+) + acetate + ATP <-> diphosphate(3-) + acetyl AMP | intracellular | 6.2.1.1 | LOC8273050 [RCOM_1443610] | -
acetyl adenylate:CoA acetyltransferase | H(+) + AMP + acetyl-CoA(4-) <-> CoA + acetyl AMP | intracellular | 6.2.1.1 | LOC8273050 [RCOM_1443610] | -
ATP:pyruvate,phosphate phosphotransferase | pyruvate + ATP + phosphate <-> H(+) + diphosphate(3-) + AMP + phosphoenolpyruvate | intracellular | 2.7.9.1 | LOC8261516 [RCOM_0678910] | -
ATP:pyruvate 2-O-phosphotransferase | pyruvate + ATP <-> H(+) + ADP + phosphoenolpyruvate | intracellular | 2.7.1.40 | LOC8260411 [RCOM_0248610] or LOC8282154 [RCOM_0342830] or LOC8274900 [RCOM_0840740] or RCOM_0865230 or LOC8280200 [RCOM_0910580] or LOC8276535 [RCOM_1122030] or LOC8268911 [RCOM_1382780] or LOC8268912 [RCOM_1382790] or LOC8260756 [RCOM_1454580] or LOC8274371 [RCOM_1579790] or LOC8277060 [RCOM_1581420] or LOC8279028 [RCOM_0391820] or LOC8263296 [RCOM_0658170] or LOC8266361 [RCOM_1507310] or RCOM_1692110 | -
ATP:oxaloacetate carboxy-lyase (transphosphorylating;phosphoenolpyruvate-forming) | CO(2) + ADP + phosphoenolpyruvate <-> ATP + oxaloacetate | intracellular | 4.1.1.49 | LOC8288715 [RCOM_0187880] or LOC8288718 [RCOM_0188120] or LOC8288066 [RCOM_1584090] or RCOM_0537070 or LOC8287235 [RCOM_0551460] or LOC8269491 [RCOM_0704240] or LOC8285021 [RCOM_1177170] | -
phosphate:oxaloacetate carboxy-lyase (adding phosphate;phosphoenolpyruvate-forming) | H(+) + oxaloacetate + phosphate <-> CO(2) + H2O + phosphoenolpyruvate | intracellular | 4.1.1.31 | RCOM_0537070 or LOC8287235 [RCOM_0551460] or LOC8269491 [RCOM_0704240] or LOC8285021 [RCOM_1177170] or LOC8288715 [RCOM_0187880] or LOC8288718 [RCOM_0188120] or LOC8288066 [RCOM_1584090] | -
(S)-Malate:NADP+ oxidoreductase(oxaloacetate-decarboxylating) | CO(2) + pyruvate + NADPH <-> NADP(+) + (S)-malate | intracellular | 1.1.1.38, 1.1.1.39, 1.1.1.40, 4.1.1.3 | LOC8271166 [RCOM_0801560] or LOC8273782 [RCOM_1489870] or LOC8266672 [RCOM_0658870] or LOC8258537 [RCOM_1614520] | -
(S)-malate:NADP+ oxidoreductase | H(+) + oxaloacetate + NADPH <-> NADP(+) + (S)-malate | intracellular | 1.1.1.299, 1.1.1.82 | LOC8271083 [RCOM_0351140] | -
acetyl-CoA:glyoxylate C-acetyltransferase (thioester-hydrolysing, carboxymethyl-forming) | H2O + acetyl-CoA(4-) + glyoxylate <-> H(+) + CoA + (S)-malate | intracellular | 2.3.3.9, 4.1.3.2 | LOC8266340 [RCOM_1506900] | -
(S)-Lactate:oxaloacetate oxidoreductase | pyruvate + (S)-malate <-> (S)-lactate + oxaloacetate | intracellular | 1.1.99.7 | LOC8276935 [RCOM_0540790] or LOC8276936 [RCOM_0540800] | -
(S)-Lactate:NAD+ oxidoreductase | H(+) + NADH(2-) + pyruvate <-> (S)-lactate + NAD(+) | intracellular | 1.1.1.27 | LOC8276935 [RCOM_0540790] or LOC8276936 [RCOM_0540800] | -
(S)-Lactate:ferricytochrome-c 2-oxidoreductase | 2 H(+) + pyruvate + 2 ferrocytochrome c <-> (S)-lactate + 2 ferricytochrome c | intracellular | 1.1.2.3 | LOC8276935 [RCOM_0540790] or LOC8276936 [RCOM_0540800] | -
(R)-Lactate:ferricytochrome-c 2-oxidoreductase | 2 H(+) + pyruvate + 2 ferrocytochrome c <-> 2 ferricytochrome c + (R)-lactate | intracellular | 1.1.2.4 | LOC8259806 [RCOM_0422880] | -
(R)-S-Lactoylglutathione hydrolase | H(+) + (R)-lactate + glutathione <-> (R)-S-lactoylglutathionate(1-) + H2O | intracellular | 3.1.2.6 | LOC8276633 [RCOM_0690340] | -
(R)-S-Lactoylglutathione methylglyoxal-lyase (isomerizing) | methylglyoxal + glutathione <-> (R)-S-lactoylglutathionate(1-) | intracellular | 4.4.1.5 | LOC8275219 [RCOM_0473450] or LOC8271181 [RCOM_0802010] or LOC8284187 [RCOM_0904280] or LOC8268320 [RCOM_1050970] | -
GTP:oxaloacetate carboxy-lyase (adding GTP;phosphoenolpyruvate-forming) | H(+) + oxaloacetate + GTP <-> CO(2) + GDP(2-) + phosphoenolpyruvate | intracellular | 4.1.1.32 | LOC8288715 [RCOM_0187880] or LOC8288718 [RCOM_0188120] or RCOM_0537070 or LOC8287235 [RCOM_0551460] or LOC8269491 [RCOM_0704240] or LOC8285021 [RCOM_1177170] or LOC8288066 [RCOM_1584090] | -
pyruvate:ferredoxin 2-oxidoreductase (CoA-acetylating) | H(+) + CO(2) + reduced ferredoxin + acetyl-CoA(4-) <-> CoA + oxidized ferredoxin + pyruvate | intracellular | 1.2.7.-, 1.2.7.1 | LOC8264092 [RCOM_0632150] or LOC8284695 [RCOM_0654800] or LOC8262738 [RCOM_0686690] or LOC8270364 [RCOM_0699730] or LOC8258791 [RCOM_0999900] or LOC8261311 [RCOM_1002450] or LOC8279006 [RCOM_1292180] or LOC8265173 [RCOM_1339660] or LOC8275015 [RCOM_1437610] | -
NTP:pyruvate O2-phosphotransferase | pyruvate + ribonucleoside triphosphate <-> ribonucleoside diphosphate + phosphoenolpyruvate | intracellular | 2.7.1.40 | LOC8260411 [RCOM_0248610] or LOC8282154 [RCOM_0342830] or LOC8274900 [RCOM_0840740] or RCOM_0865230 or LOC8280200 [RCOM_0910580] or LOC8276535 [RCOM_1122030] or LOC8268911 [RCOM_1382780] or LOC8268912 [RCOM_1382790] or LOC8260756 [RCOM_1454580] or LOC8274371 [RCOM_1579790] or LOC8277060 [RCOM_1581420] | -
ITP:oxaloacetate carboxy-lyase (adding ITP; phosphoenolpyruvate-forming) | H(+) + CO(2) + phosphoenolpyruvate + IDP <-> ITP(3-) + oxaloacetate | intracellular | 4.1.1.32, 4.1.1.49 | LOC8288715 [RCOM_0187880] or LOC8288718 [RCOM_0188120] or RCOM_0537070 or LOC8287235 [RCOM_0551460] or LOC8269491 [RCOM_0704240] or LOC8285021 [RCOM_1177170] or LOC8288066 [RCOM_1584090] | -
ATP:pyruvate,water phosphotransferase | H2O + pyruvate + ATP <-> 2 H(+) + AMP + phosphoenolpyruvate + phosphate | intracellular | 2.7.9.2 | LOC8260411 [RCOM_0248610] or LOC8282154 [RCOM_0342830] or LOC8274900 [RCOM_0840740] or RCOM_0865230 or LOC8280200 [RCOM_0910580] or LOC8276535 [RCOM_1122030] or LOC8268911 [RCOM_1382780] or LOC8268912 [RCOM_1382790] or LOC8260756 [RCOM_1454580] or LOC8274371 [RCOM_1579790] or LOC8277060 [RCOM_1581420] | -
Acetyl-CoA:formate C-acetyltransferase | CoA + pyruvate <-> acetyl-CoA(4-) + formate | intracellular | 1.97.1.4, 2.3.1.54 | LOC8264092 [RCOM_0632150] or LOC8284695 [RCOM_0654800] or LOC8262738 [RCOM_0686690] or LOC8270364 [RCOM_0699730] or LOC8258791 [RCOM_0999900] or LOC8261311 [RCOM_1002450] or LOC8279006 [RCOM_1292180] or LOC8265173 [RCOM_1339660] or LOC8275015 [RCOM_1437610] | -
Acetyl-CoA:acetyl-CoA C-acetyltransferase | CoA + acetoacetyl-CoA(4-) <-> 2 acetyl-CoA(4-) | intracellular | 2.3.1.16, 2.3.1.9 | LOC8289695 [RCOM_0690990] or LOC8280756 [RCOM_0860740] or RCOM_1926900 | -
acetyl-CoA:3-methyl-2-oxobutanoate C-acetyltransferase (thioester-hydrolysing, carboxymethyl-forming) | H2O + acetyl-CoA(4-) + 3-methyl-2-oxobutanoate <-> H(+) + CoA + (2S)-2-isopropylmalate(2-) | intracellular | 2.3.3.13, 4.1.3.12 | LOC8269745 [RCOM_1267040] | -
Acetyl-CoA:carbon-dioxide ligase (ADP-forming) | H(+) + malonyl-CoA(5-) + ADP + phosphate <-> acetyl-CoA(4-) + ATP + bicarbonate | intracellular | 6.4.1.2 | LOC8273441 [RCOM_0085190] or RCOM_0354800 or LOC8285053 [RCOM_0525570] or LOC8263032 [RCOM_1033990] or LOC8274267 [RCOM_1077760] or LOC8261849 [RCOM_1614630] or LOC8284571 [RCOM_1657380] or accD [RCOM_ORF00052] | -
Acetate:CoA ligase (ADP-forming) | CoA + acetate + ATP <-> acetyl-CoA(4-) + ADP + phosphate | intracellular | 6.2.1.13 | LOC8273050 [RCOM_1443610] | -
Acetaldehyde:NADP+ oxidoreductase | H2O + NADP(+) + acetaldehyde <-> 2 H(+) + acetate + NADPH | intracellular | 1.2.1.3, 1.2.1.4, 1.2.1.5 | LOC8259358 [RCOM_0083650] or LOC8282568 [RCOM_0527300] or LOC8277775 [RCOM_0563960] or LOC8289031 [RCOM_1511330] | -
Acetyl phosphate phosphohydrolase | H2O + acetyl phosphate(2-) <-> H(+) + acetate + phosphate | intracellular | 3.6.1.7 | LOC8284487 [RCOM_1355010] | -

Genes: LOC8259358, LOC8282568, LOC8277775, LOC8289031, LOC8283141, LOC8259205, RCOM_1469510, LOC8284421, LOC8264092, LOC8270364, LOC8265173, LOC8275015, LOC8279677, LOC8263450, LOC8269225, LOC8284695, LOC8262738, LOC8258791, LOC8261311, LOC8279006, LOC8276935, LOC8276936, LOC8260411, LOC8282154, LOC8274900, RCOM_0865230, LOC8280200, LOC8276535, LOC8268911, LOC8268912, LOC8260756, LOC8274371, LOC8277060, LOC8279028, LOC8263296, LOC8266361, RCOM_1692110, LOC8265989, LOC8266247, LOC8282158, LOC8270932, LOC8278755, LOC8281215, LOC8288715, LOC8288718, LOC8288066, RCOM_0537070, LOC8287235, LOC8269491, LOC8285021, LOC8261837, LOC8260328, LOC8283123, LOC8265466, LOC8275944, RCOM_0400230, LOC8280438, LOC8259206, LOC8258689, LOC8263423, LOC8287513, LOC8265829, LOC8289695, LOC8280756, RCOM_1926900, LOC8269745, LOC8261516, LOC8275219, LOC8271181, LOC8284187, LOC8268320, LOC8259806, LOC8276633, LOC8266672, LOC8258537, LOC8271166, LOC8273782, LOC8271083, LOC8266340, LOC8273050, LOC8273441, RCOM_0354800, LOC8285053, LOC8263032, LOC8274267, LOC8261849, LOC8284571, accD, LOC8284487

Subsystem: Pyruvate metabolism